Transport, extracellular in Methylobacillus rhizosphaerae Ca 68
Subsystem of EMBL GEMs Methylobacillus rhizosphaerae Ca 68, a genome-scale metabolic model of Methylobacillus rhizosphaerae Ca 68. It holds 22 reactions and 15 genes.
The model file names no subsystems; reactions are grouped by the subsystem or pathway that their identifiers have in BiGG, VMH, KEGG or MetaCyc, so a group may be only a fragment of its pathway.

1. 4 aminobutyrate reversible transport in via proton symport
   4-Aminobutanoate [extracellular space] + H+ [extracellular space] <=> 4-Aminobutanoate [cytosol] + H+ [cytosol]

2. Acetaldehyde reversible transport
   Acetaldehyde [extracellular space] <=> Acetaldehyde [cytosol]
   Genes: none (spontaneous)

3. D arabinose reversible transport
   D Arabinose [extracellular space] <=> D Arabinose [cytosol]

4. L arganine reversible transport via proton symport
   L-Arginine [extracellular space] + H+ [extracellular space] => L-Arginine [cytosol] + H+ [cytosol]
   Genes: WP_089375773.1

5. Butyrate transport via proton symport, reversible
   Butyrate (n-C4:0) [extracellular space] + H+ [extracellular space] <=> Butyrate (n-C4:0) [cytosol] + H+ [cytosol]

6. Benzoate transport (diffusion)
   Benzoate [extracellular space] <=> Benzoate [cytosol]
   Genes: none (spontaneous)

7. Lysine/Cadaverine antiporter
   1,5-Diaminopentane [cytosol] + H+ [extracellular space] + L-Lysine [extracellular space] => H+ [cytosol] + L-Lysine [cytosol] + 1,5-Diaminopentane [extracellular space]

8. CO2 transporter via diffusion
   CO2 [extracellular space] <=> CO2 [cytosol]
   Genes: none (spontaneous)

9. Guanine transport
   Guanine [extracellular space] <=> Guanine [cytosol]

10. H2O transport via diffusion
   H2O [extracellular space] <=> H2O [cytosol]
   Genes: none (spontaneous)

11. H2St
   Hydrogen sulfide [extracellular space] <=> Hydrogen sulfide [cytosol]
   Genes: none (spontaneous)

12. Hypoxanthine transport
   Hypoxanthine [extracellular space] <=> Hypoxanthine [cytosol]

13. Potassium reversible transport  via proton symport
   H+ [extracellular space] + Potassium [extracellular space] => H+ [cytosol] + Potassium [cytosol]
   Genes: WP_089374962.1 or WP_089376046.1

14. Sodium proton antiporter  HNA is 11
   Sodium [cytosol] + H+ [extracellular space] => H+ [cytosol] + Sodium [extracellular space]
   Genes: WP_089376323.1 or WP_089376324.1 or WP_089376325.1 or WP_089376326.1 or WP_089376327.1 or WP_089376337.1

15. Ammonia reversible transport
   Ammonium [extracellular space] <=> Ammonium [cytosol]
   Genes: WP_089374276.1 (can also be spontaneous)

16. NO transport (diffusion)
   Nitric oxide [extracellular space] <=> Nitric oxide [cytosol]

17. O2 transport  diffusion
   O2 [extracellular space] <=> O2 [cytosol]
   Genes: none (spontaneous)

18. Phosphate reversible transport via symport
   H+ [extracellular space] + Phosphate [extracellular space] <=> H+ [cytosol] + Phosphate [cytosol]
   Genes: WP_089375697.1

19. Pantothenate sodium symporter
   Sodium [extracellular space] + (R)-Pantothenate [extracellular space] <=> Sodium [cytosol] + (R)-Pantothenate [cytosol]
   Genes: WP_089374675.1

20. L proline reversible transport via proton symport
   H+ [extracellular space] + L-Proline [extracellular space] <=> H+ [cytosol] + L-Proline [cytosol]
   Genes: WP_089375845.1 or WP_089375919.1

21. Spermidine transport out via proton antiport
   Spermidine [cytosol] + H+ [extracellular space] => H+ [cytosol] + Spermidine [extracellular space]
   Genes: WP_089374342.1

22. Xanthosine transport in via proton symport
   H+ [extracellular space] + Xanthosine [extracellular space] <=> H+ [cytosol] + Xanthosine [cytosol]

Genes: WP_089375773.1, WP_089374962.1, WP_089376046.1, WP_089376323.1, WP_089376324.1, WP_089376325.1, WP_089376326.1, WP_089376327.1, WP_089376337.1, WP_089374276.1, WP_089375697.1, WP_089374675.1, WP_089375845.1, WP_089375919.1, WP_089374342.1